Pathway: Non-homologous end-joining - Flavobacterium pectinovorum
KEGG pathway fpec03450
Organism: Flavobacterium pectinovorum (Prokaryotes > Bacteria > Bacteroidota > Flavobacterium)
Genes are placed on KEGG's reference pathway by orthology. The organism may not use every step.
Class: Genetic Information Processing > Replication and repair

Nonhomologous end joining (NHEJ) eliminates DNA double-strand breaks (DSBs) by direct ligation. NHEJ involves binding of the KU heterodimer to double-stranded DNA ends, recruitment of DNA-PKcs (MRX complex in yeast), processing of ends, and recruitment of the DNA ligase IV (LIG4)-XRCC4 complex, which brings about ligation. A recent study shows that bacteria accomplish NHEJ using just two proteins (Ku and DNA ligase), whereas eukaryotes require many factors. NHEJ repairs DSBs at all stages of the cell cycle, bringing about the ligation of two DNA DSBs without the need for sequence homology, and so is error-prone.

Genes:
* Q1W71_02345: Ku protein [K10979]
* ligD (Q1W71_02350): DNA ligase D [K01971; EC 6.5.1.1]
